Tetrahydrofolate interconversion in Neomicrococcus aestuarii

Class: One-carbon metabolism. Proteins placed by automatic annotation (unreviewed entries).

Member: glycine hydroxymethyltransferase (EC 2.1.2.1). Genes: glyA (BHE16_05535, A0A1L2ZNF4), glyA (BHE16_08830, A0A1L2ZP04)
  (6R)-5,10-methylene-5,6,7,8-tetrahydrofolate + glycine + H2O = (6S)-5,6,7,8-tetrahydrofolate + L-serine [RHEA:15481]
Member: methylenetetrahydrofolate reductase (NADH) (EC 1.5.1.54); methylenetetrahydrofolate reductase [NAD(P)H] (EC 1.5.1.20). Genes: BHE16_10085 (A0A1L2ZPC5)
  (6S)-5-methyl-5,6,7,8-tetrahydrofolate + NAD(+) = (6R)-5,10-methylene-5,6,7,8-tetrahydrofolate + NADH + H(+) [RHEA:19821]
Member: formate--tetrahydrofolate ligase (EC 6.3.4.3). Genes: fhs (BHE16_08335, A0A1L2ZS72)
  (6S)-5,6,7,8-tetrahydrofolate + formate + ATP = (6R)-10-formyltetrahydrofolate + ADP + phosphate [RHEA:20221]
Member: methylenetetrahydrofolate dehydrogenase (NADP(+)) (EC 1.5.1.5); methenyltetrahydrofolate cyclohydrolase (EC 3.5.4.9). Genes: folD (BHE16_05530, A0A1L2ZMX3)
  (6R)-5,10-methylene-5,6,7,8-tetrahydrofolate + NADP(+) = (6R)-5,10-methenyltetrahydrofolate + NADPH [RHEA:22812]
  (6R)-5,10-methenyltetrahydrofolate + H2O = (6R)-10-formyltetrahydrofolate + H(+) [RHEA:23700]
